L-proline biosynthesis in Collinsella aerofaciens ATCC 25986

Class: Amino-acid biosynthesis. Proteins placed by automatic annotation (unreviewed entries).

Sub-pathway: L-glutamate 5-semialdehyde from L-glutamate
Step 1 of 2: glutamate 5-kinase (EC 2.7.2.11). Genes: proB (GXM19_04115, A4EAT8)
  L-glutamate + ATP = L-glutamyl 5-phosphate + ADP [RHEA:14877]
Step 2 of 2: glutamate-5-semialdehyde dehydrogenase (EC 1.2.1.41). Genes: proA (GXM19_04105, A4EAU1)
  L-glutamate 5-semialdehyde + phosphate + NADP(+) = L-glutamyl 5-phosphate + NADPH + H(+) [RHEA:19541]

Sub-pathway: L-proline from L-glutamate 5-semialdehyde
Step 1 of 1: pyrroline-5-carboxylate reductase (EC 1.5.1.2). Genes: proC (GXM19_09295, A4E9N1)
  L-proline + NAD(+) = (S)-1-pyrroline-5-carboxylate + NADH + 2 H(+) [RHEA:14105]
  L-proline + NADP(+) = (S)-1-pyrroline-5-carboxylate + NADPH + 2 H(+) [RHEA:14109]
